Lipid IV(A) biosynthesis in Nautilia profundicola AmH

Class: Glycolipid biosynthesis. Proteins placed by automatic annotation (unreviewed entries).

Sub-pathway: lipid IV(A) from (3R)-3-hydroxytetradecanoyl-[acyl-carrier-protein] and UDP-N-acetyl-alpha-D-glucosamine
Step 6 of 6: tetraacyldisaccharide 4'-kinase (EC 2.7.1.130). Genes: lpxK (NAMH_0617, B9L8S5)
  a lipid A disaccharide + ATP = a lipid IVA + ADP + H(+) [RHEA:67840]
